Selenocompound metabolism - Methanococcus aeolicus
KEGG pathway mae00450
Organism: Methanococcus aeolicus (Prokaryotes > Archaea > Methanobacteriota > Methanococcus)
Genes are placed on KEGG's reference pathway by orthology. The organism may not use every step.
Only part of this genome's gene assignments is listed here.
Class: Metabolism > Metabolism of other amino acids

Reactions
- Hydrogen selenide => Selenophosphoric acid. ATP + Hydrogen selenide + H2O <=> AMP + Selenophosphoric acid + Orthophosphate (R03595, EC 2.7.9.3). Catalysed by selenide, water dikinase: Maeo_0724.
- L-Seryl-tRNA(Sec) + Selenophosphoric acid => L-Selenocysteinyl-tRNA(Sec). L-Seryl-tRNA(Sec) + Selenophosphoric acid <=> L-Selenocysteinyl-tRNA(Sec) + Orthophosphate (R08219, EC 2.9.1.1). Catalysed by L-seryl-tRNA(Ser) seleniumtransferase: Maeo_1169.
- O-Phosphoseryl-tRNA(Sec) + Selenophosphoric acid => L-Selenocysteinyl-tRNA(Sec). O-Phosphoseryl-tRNA(Sec) + Selenophosphoric acid + H2O <=> L-Selenocysteinyl-tRNA(Sec) + 2 Orthophosphate (R08224, EC 2.9.1.2). Catalysed by O-phospho-L-seryl-tRNASec:L-selenocysteinyl-tRNA synthase: Maeo_0553.
- Selenohomocysteine => L-Selenomethionine. Selenohomocysteine + 5-Methyltetrahydropteroyltri-L-glutamate <=> L-Selenomethionine + Tetrahydropteroyltri-L-glutamate (R09365, EC 2.1.1.14). Catalysed by 5-methyltetrahydropteroyltriglutamate--homocysteine methyltransferase: Maeo_0931.
- L-Selenomethionine => Selenomethionyl-tRNA(Met). ATP + L-Selenomethionine + tRNA(Met) <=> AMP + Diphosphate + Selenomethionyl-tRNA(Met) (R04773, EC 6.1.1.10). Catalysed by methionyl-tRNA synthetase: Maeo_0619.
- Selenite => Hydrogen selenide. Hydrogen selenide + 3 NADP+ + 3 H2O <=> Selenite + 3 NADPH + 5 H+ (R03596, EC 1.8.1.9). Catalysed by thioredoxin reductase (NADPH): Maeo_0766.
- L-Seryl-tRNA(Sec) => O-Phosphoseryl-tRNA(Sec). L-Seryl-tRNA(Sec) + ATP <=> O-Phosphoseryl-tRNA(Sec) + ADP (R08223, EC 2.7.1.164). Catalysed by O-phosphoseryl-tRNA(Sec) kinase: Maeo_0491.
- Methylselenic acid => Methaneselenol. 2 NADPH + 2 H+ + Methylselenic acid <=> 2 NADP+ + 2 H2O + Methaneselenol (R09372, EC 1.8.1.9). Catalysed by thioredoxin reductase (NADPH): Maeo_0766.
